# Arginine biosynthesis - Xiphophorus couchianus (Monterrey platyfish)
KEGG pathway xco00220
Organism: Xiphophorus couchianus (Monterrey platyfish) (Eukaryotes > Animals > Fishes > other Teleostei)
Projected from a reference pathway through KEGG orthologs, so not all of it need apply to this organism.
Class: Metabolism > Amino acid metabolism

Urea cycle (module M00029, complete in this genome)
1. Ammonia => Carbamoyl phosphate. 2 ATP + Ammonia + CO2 + H2O <=> 2 ADP + Orthophosphate + Carbamoyl phosphate (R00149, EC 6.3.4.16). Catalysed by carbamoyl-phosphate synthase (ammonia): cps1 (114147479).
2. Carbamoyl phosphate + L-Ornithine => L-Citrulline. Carbamoyl phosphate + L-Ornithine <=> Orthophosphate + L-Citrulline (R01398, EC 2.1.3.3). Catalysed by ornithine carbamoyltransferase: otc (114148534).
3. L-Citrulline + L-Aspartate => N-(L-Arginino)succinate. ATP + L-Citrulline + L-Aspartate <=> AMP + Diphosphate + N-(L-Arginino)succinate (R01954, EC 6.3.4.5). Catalysed by argininosuccinate synthase: ass1 (114150092).
4. N-(L-Arginino)succinate => L-Arginine + Fumarate. N-(L-Arginino)succinate <=> Fumarate + L-Arginine (R01086, EC 4.3.2.1). Catalysed by argininosuccinate lyase: asl (114152961).
5. L-Arginine => L-Ornithine + Urea. L-Arginine + H2O <=> L-Ornithine + Urea (R00551, EC 3.5.3.1). Catalysed by arginase: arg2 (114134305), arg1 (114152403).

Ornithine-ammonia cycle (module M00978, partly present)
1. Ammonia => L-Glutamine. ATP + L-Glutamate + Ammonia <=> ADP + Orthophosphate + L-Glutamine (R00253, EC 6.3.1.2). Catalysed by glutamine synthetase: glula (114146653), 114149086, glulb (114151293).
2. L-Glutamine => Carbamoyl phosphate. 2 ATP + L-Glutamine + HCO3- + H2O <=> 2 ADP + Orthophosphate + L-Glutamate + Carbamoyl phosphate (R00575, EC 6.3.5.5). Catalysed by carbamoyl-phosphate synthase / aspartate carbamoyltransferase / dihydroorotase: cad (114158728).
3. Carbamoyl phosphate => L-Citrulline. Reaction R01398 (otc), as in step 2 of module M00029.
4. L-Citrulline => N-(L-Arginino)succinate. Reaction R01954 (ass1), as in step 3 of module M00029.
5. N-(L-Arginino)succinate => L-Arginine. Reaction R01086 (asl), as in step 4 of module M00029.
6. L-Arginine => CO2 + Ammonia. Reaction R13308. No gene is listed for this step.

Further reactions
L-Glutamate => N-Acetyl-L-glutamate. Acetyl-CoA + L-Glutamate <=> CoA + N-Acetyl-L-glutamate (R00259, EC 2.3.1.1). Catalysed by N-acetylglutamate synthase: nags (114148561).
N-Acetylornithine => L-Ornithine. N-Acetylornithine + H2O <=> Acetate + L-Ornithine (R00669, EC 3.5.1.14). Catalysed by aminoacylase: acy1 (114135714).
L-Glutamate <=> Ammonia. L-Glutamate + NAD+ + H2O <=> 2-Oxoglutarate + Ammonia + NADH + H+ (R00243, EC 1.4.1.3). Catalysed by glutamate dehydrogenase (NAD(P)+): glud1 (114138039), glud1b (114151788).
L-Glutamate <=> Ammonia. L-Glutamate + NADP+ + H2O <=> 2-Oxoglutarate + Ammonia + NADPH + H+ (R00248, EC 1.4.1.3). Catalysed by glutamate dehydrogenase (NAD(P)+): glud1, glud1b.
L-Arginine <=> L-Citrulline. 2 L-Arginine + 4 Oxygen + 3 NADPH + 3 H+ <=> 2 Nitric oxide + 2 L-Citrulline + 3 NADP+ + 4 H2O (R00557, EC 1.14.13.39). Catalysed by nitric-oxide synthase, brain: nos1 (114154866).
L-Glutamine => Ammonia. L-Glutamine + H2O <=> L-Glutamate + Ammonia (R00256, EC 3.5.1.2, 6.3.5.5). Catalysed by glutaminase: gls2b (114136092), glsa (114140855), gls2a (114141678), glsb (114148405); carbamoyl-phosphate synthase / aspartate carbamoyltransferase / dihydroorotase: cad.
2-Oxoglutarate => L-Glutamate. L-Alanine + 2-Oxoglutarate <=> Pyruvate + L-Glutamate (R00258, EC 2.6.1.2). Catalysed by alanine transaminase: si:ch211-217a12.1 (114136761), gpt (114146059), 114147051, 114151087, 114151090, 114151092.
2-Oxoglutarate => L-Glutamate. L-Aspartate + 2-Oxoglutarate <=> Oxaloacetate + L-Glutamate (R00355, EC 2.6.1.1). Catalysed by aspartate aminotransferase, cytoplasmic: got1 (114138323), 114145092; aspartate aminotransferase, mitochondrial: got2b (114142725).

Compounds on the reference map, across all species
CO2; Ammonia; L-Glutamate; 2-Oxoglutarate; L-Aspartate; L-Arginine; L-Glutamine; L-Ornithine; Urea; Fumarate; Carbamoyl phosphate; L-Citrulline; N-Acetylornithine; N-Acetyl-L-glutamate; Urea-1-carboxylate; N-Acetyl-L-glutamate 5-semialdehyde; N-(L-Arginino)succinate; N-Acetyl-L-glutamate 5-phosphate; N-Acetyl-L-citrulline; LysW-L-glutamate; LysW-L-glutamyl 5-phosphate; LysW-L-glutamate 5-semialdehyde; LysW-L-ornithine

Modules complete in this genome
Urea cycle (M00029)
Arginine biosynthesis, ornithine => arginine (M00844)

Related pathways
Citrate cycle (TCA cycle); Pyrimidine metabolism; Alanine, aspartate and glutamate metabolism; Arginine and proline metabolism; D-Amino acid metabolism; Nitrogen metabolism
